Organism: Ceratophyllum demersum
Source: MapMan bin assignment (PLAZA 5.0)

Genes assigned to this bin (7):
CDE02G0656, CDE02G1068, CDE02G1952, CDE05G1575, CDE08G0512, CDE09G0735, CDE11G1081

MapMan bin: Solute transport > channels > AMT family > ammonium transporter (AMT1)
Identifier: 24.3.4.1
Parent bin: Solute transport > channels > AMT family
